One subsystem of Gut microbiome atlas model msp_0447, a genome-scale metabolic model of Firmicutes bacterium CAG:272 (metagenomic species pangenome msp_0447): 12 reactions.
The model file names no subsystems; reactions are grouped by the subsystem or pathway that their identifiers have in BiGG, VMH, KEGG or MetaCyc, so a group may be only a fragment of its pathway.

reaction | equation | compartment | EC | gene rule | PMID
Glycine:2-oxoglutarate aminotransferase | 2-Oxoglutarate + Glycine <-> L-Glutamate + Glyoxalate | cytosol | 2.6.1.4 | - | -
3-Phosphoserine:2-oxoglutarate aminotransferase | 2-Oxoglutarate + phosphoserine <-> L-Glutamate + 3-Phosphonooxypyruvate | cytosol | 2.6.1.52 | - | -
3-Phospho-D-glycerate:NAD+ 2-oxidoreductase | NADH + H+ + 3-Phosphonooxypyruvate -> NAD + 3-Phosphoglycerate | cytosol | 1.1.1.95 | - | -
ATP:L-aspartate 4-phosphotransferase | ATP + L-Aspartate + H+ <-> ADP + 4-Phospho-L-aspartate | cytosol | 2.7.2.4 | - | -
L-Aspartate-4-semialdehyde:NADP+ oxidoreductase (phosphorylating) | NADP + Phosphate + L-Aspartate4-semialdehyde <-> NADPH + 4-Phospho-L-aspartate | cytosol | 1.2.1.11 | - | -
5,10-Methylenetetrahydrofolate:glycine hydroxymethyltransferase | H2O + Glycine + 5-10-Methylenetetrahydrofolate <-> L-Serine + Tetrahydrofolate | cytosol | 2.1.2.1 | - | -
L-serine ammonia-lyase | L-Serine -> NH3 + Pyruvate | cytosol | 4.2.1.13, 4.3.1.15, 4.3.1.17, 4.3.1.19 | - | -
CDPdiacylglycerol:L-serine 3-O-phosphatidyltransferase | L-Serine + CDP-diacylglycerol -> CMP + H+ + ps_BS | cytosol | 2.7.8.8 | - | -
L-Cystathionine Lysteine-lyase (deaminating) | H2O + Cystathionine <-> NH3 + L-Cysteine + 2-Oxobutyrate | cytosol | 4.4.1.1 | - | -
L-Threonine:NAD+ oxidoreductase | NADH + H+ + L-2-Amino-acetoacetate -> NAD + L-Threonine | cytosol | 1.1.1.103 | - | -
O-Phospho-L-homoserine phospho-lyase (adding water) | H2O + O-Phospho-L-homoserine -> Phosphate + H+ + L-Threonine | cytosol | 4.2.3.1, 4.2.99.2 | - | -
dihydrolipoylprotein:NAD+ oxidoreductase | NAD + Dihydrolipolprotein <-> NADH + H+ + Lipoylprotein | cytosol | 1.8.1.4 | - | -

Subsystem: Glycine, serine and threonine metabolism